Pentose phosphate pathway in Coriobacterium glomerans PW2
Subsystem of EMBL GEMs Coriobacterium glomerans PW2, a genome-scale metabolic model of Coriobacterium glomerans PW2. It holds 9 reactions and 15 genes.
The model file names no subsystems; reactions are grouped by the subsystem or pathway that their identifiers have in BiGG, VMH, KEGG or MetaCyc, so a group may be only a fragment of its pathway.

1. 6-phosphogluconate dehydratase, EC 4.2.1.12
   6-Phospho-D-gluconate => 2-Dehydro-3-deoxy-D-gluconate 6-phosphate + H2O  (cytosol)
   Genes: WP_013708397.1

2. 2-dehydro-3-deoxy-phosphogluconate aldolase, EC 4.1.2.55
   2-Dehydro-3-deoxy-D-gluconate 6-phosphate => Glyceraldehyde 3-phosphate + Pyruvate  (cytosol)
   Genes: WP_013708439.1 or WP_013708548.1

3. Transaldolase, EC 2.2.1.2
   Glyceraldehyde 3-phosphate + Sedoheptulose 7-phosphate <=> D-Erythrose 4-phosphate + D-Fructose 6-phosphate  (cytosol)
   Genes: WP_013708097.1 or WP_013708533.1

4. Sedoheptulose 1,7-bisphosphate D-glyceraldehyde-3-phosphate-lyase, EC 4.1.2.13
   Sedoheptulose 1,7-bisphosphate <=> Dihydroxyacetone phosphate + D-Erythrose 4-phosphate  (cytosol)
   Genes: WP_013709398.1

5. Transketolase, EC 2.2.1.1
   D-Erythrose 4-phosphate + D-Xylulose 5-phosphate <=> D-Fructose 6-phosphate + Glyceraldehyde 3-phosphate  (cytosol)
   Genes: (WP_013708499.1 and WP_013708500.1) or (WP_013709452.1 and WP_013709453.1)

6. Transketolase, EC 2.2.1.1
   Alpha-D-Ribose 5-phosphate + D-Xylulose 5-phosphate <=> Glyceraldehyde 3-phosphate + Sedoheptulose 7-phosphate  (cytosol)
   Genes: (WP_013708499.1 and WP_013708500.1) or (WP_013709452.1 and WP_013709453.1)

7. Phosphogluconate dehydrogenase, EC 1.1.1.44
   6-Phospho-D-gluconate + NADP+ => CO2 + NADPH + D-Ribulose 5-phosphate  (cytosol)
   Genes: WP_013709360.1

8. Ribulose 5-phosphate 3-epimerase, EC 5.1.3.1
   D-Ribulose 5-phosphate <=> D-Xylulose 5-phosphate  (cytosol)
   Genes: WP_013708426.1 or WP_013708766.1 or WP_013709076.1

9. Ribose-5-phosphate isomerase, EC 5.3.1.6
   Alpha-D-Ribose 5-phosphate <=> D-Ribulose 5-phosphate  (cytosol)
   Genes: WP_013708051.1